Organism: Gaiella occulta. Proteins placed by automatic annotation (unreviewed entries).

Sub-pathway: pyridoxal 5'-phosphate from pyridoxine 5'-phosphate
Step 1 of 1: pyridoxal 5'-phosphate synthase (EC 1.4.3.5). Genes: pdxH (Gocc_0028, A0A7M2Z0G4)
  pyridoxine 5'-phosphate + O2 = pyridoxal 5'-phosphate + H2O2 [RHEA:15149]
  pyridoxamine 5'-phosphate + O2 + H2O = pyridoxal 5'-phosphate + H2O2 + NH4(+) [RHEA:15817]

Pathway: pyridoxal 5'-phosphate salvage (cofactor metabolism) in Gaiella occulta.
